Creatine biosynthesis in Sylvietta virens

Class: Amine and polyamine biosynthesis. Proteins placed by automatic annotation (unreviewed entries).

Sub-pathway: creatine from L-arginine and glycine
Step 1 of 2: glycine amidinotransferase (EC 2.1.4.1). Genes: Gatm (SYLVIR_R07518, A0A7L0L3P2)
  L-arginine + glycine = guanidinoacetate + L-ornithine [RHEA:13201]
